Gluconeogenesis in Mycobacterium scrofulaceum

Class: Carbohydrate biosynthesis. Proteins placed by automatic annotation (unreviewed entries).

Member: phosphoenolpyruvate carboxykinase (GTP) (EC 4.1.1.32). Genes: pckG (BST44_17505, A0A1X0KC73)
  oxaloacetate + GTP = phosphoenolpyruvate + GDP + CO2 [RHEA:10388]
Member: fructose-bisphosphatase (EC 3.1.3.11). Genes: BST44_10620 (A0A1X0KGF6)
  beta-D-fructose 1,6-bisphosphate + H2O = beta-D-fructose 6-phosphate + phosphate [RHEA:11064]
Member: pyruvate, water dikinase (EC 2.7.9.2). Genes: BST44_09510 (A0A1X0KGI1)
  pyruvate + ATP + H2O = phosphoenolpyruvate + AMP + phosphate + 2 H(+) [RHEA:11364]
Member: glucose-6-phosphate isomerase (EC 5.3.1.9). Genes: pgi (BST44_20965, A0A1X0K975)
  alpha-D-glucose 6-phosphate = beta-D-fructose 6-phosphate [RHEA:11816]
Member: triose-phosphate isomerase (EC 5.3.1.1). Genes: tpiA (BST44_19935, A0A1X0KAN4)
  D-glyceraldehyde 3-phosphate = dihydroxyacetone phosphate [RHEA:18585]
